N(7)-methylguanine-tRNA biosynthesis in Nocardioides euryhalodurans

Class: tRNA modification. Proteins placed by automatic annotation (unreviewed entries).

Member: tRNA (guanine(46)-N(7))-methyltransferase (EC 2.1.1.33). Genes: trmB (EXE57_15540, A0A4P7GQT8)
  guanosine(46) in tRNA + S-adenosyl-L-methionine = N(7)-methylguanosine(46) in tRNA + S-adenosyl-L-homocysteine [RHEA:42708]
